Organism: Mus musculus (translated from human by orthology)

Regulation collected from pathway and interaction resources:
1. Binding partners, no direction known: Tcea2 [HPRD, SPIKE; PMID 16169070, 17145710]

Target: Dcaf10
Identifier: A2AKB9
Protein name: DDB1- and CUL4-associated factor 10